Organism: Capsicum annuum
Source: MapMan bin assignment (PLAZA 5.0)

Genes assigned to this bin (3):
- CAN.G1007.9
- CAN.G1867.3
- CAN.G638.71

MapMan bin: Protein homeostasis > autophagy > nucleation complexes > auxiliary ATG6-stability component TRAF1
Identifier: 19.3.2.3
Parent bin: Protein homeostasis > autophagy > nucleation complexes
